# Riboflavin metabolism - Oryzomicrobium terrae
KEGG pathway otr00740
Organism: Oryzomicrobium terrae (Prokaryotes > Bacteria > Betaproteobacteria > Oryzomicrobium)
Derived from the reference map by orthology, which does not show that the pathway is active here.
Only part of this genome's gene assignments is listed here.
Class: Metabolism > Metabolism of cofactors and vitamins

## Riboflavin biosynthesis, plants and bacteria, GTP => riboflavin/FMN/FAD (module M00125, partly present)
(1) GTP => 2,5-Diamino-6-(5-phospho-D-ribosylamino)pyrimidin-4(3H)-one. GTP + 4 H2O <=> Formate + 2,5-Diamino-6-(5-phospho-D-ribosylamino)pyrimidin-4(3H)-one + 2 Orthophosphate (R00425, EC 3.5.4.25). Catalysed by 3,4-dihydroxy 2-butanone 4-phosphate synthase / GTP cyclohydrolase II: ribAB (OTERR_01600).
(2) 2,5-Diamino-6-(5-phospho-D-ribosylamino)pyrimidin-4(3H)-one => 5-Amino-6-(5'-phosphoribosylamino)uracil. 2,5-Diamino-6-(5-phospho-D-ribosylamino)pyrimidin-4(3H)-one + H2O <=> 5-Amino-6-(5'-phosphoribosylamino)uracil + Ammonia (R03459, EC 3.5.4.26). Catalysed by diaminohydroxyphosphoribosylaminopyrimidine deaminase / 5-amino-6-(5-phosphoribosylamino)uracil reductase: ribD (OTERR_04900).
(3) 5-Amino-6-(5'-phosphoribosylamino)uracil => 5-Amino-6-(5'-phospho-D-ribitylamino)uracil. 5-Amino-6-(5'-phospho-D-ribitylamino)uracil + NADP+ <=> 5-Amino-6-(5'-phosphoribosylamino)uracil + NADPH + H+ (R03458, EC 1.1.1.193). Catalysed by diaminohydroxyphosphoribosylaminopyrimidine deaminase / 5-amino-6-(5-phosphoribosylamino)uracil reductase: ribD.
(4) 5-Amino-6-(5'-phospho-D-ribitylamino)uracil => 5-Amino-6-(1-D-ribitylamino)uracil. Reaction R07280.
(5) New starting compound: D-Ribulose 5-phosphate => L-3,4-Dihydroxybutan-2-one 4-phosphate. D-Ribulose 5-phosphate <=> L-3,4-Dihydroxybutan-2-one 4-phosphate + Formate (R07281, EC 4.1.99.12). Catalysed by 3,4-dihydroxy 2-butanone 4-phosphate synthase / GTP cyclohydrolase II: ribAB.
(6) 5-Amino-6-(1-D-ribitylamino)uracil + L-3,4-Dihydroxybutan-2-one 4-phosphate => 6,7-Dimethyl-8-(D-ribityl)lumazine. 5-Amino-6-(1-D-ribitylamino)uracil + L-3,4-Dihydroxybutan-2-one 4-phosphate <=> 6,7-Dimethyl-8-(D-ribityl)lumazine + 2 H2O + Orthophosphate (R04457, EC 2.5.1.78). Catalysed by 6,7-dimethyl-8-ribityllumazine synthase: ribH (OTERR_01590).
(7) 6,7-Dimethyl-8-(D-ribityl)lumazine => Riboflavin. 2 6,7-Dimethyl-8-(D-ribityl)lumazine <=> Riboflavin + 5-Amino-6-(1-D-ribitylamino)uracil (R00066, EC 2.5.1.9). Catalysed by riboflavin synthase: ribE (OTERR_01610).
(8) Riboflavin => FMN. ATP + Riboflavin <=> ADP + FMN (R00549, EC 2.7.1.26). Catalysed by riboflavin kinase / FMN adenylyltransferase: ribF (OTERR_08040).
(9) FMN => FAD. ATP + FMN <=> Diphosphate + FAD (R00161, EC 2.7.7.2). Catalysed by riboflavin kinase / FMN adenylyltransferase: ribF.

## Further reactions
- Reduced FMN => Dimethylbenzimidazole. Reduced FMN + Oxygen <=> Dimethylbenzimidazole + D-Erythrose 4-phosphate + H2O (R09083, EC 1.13.11.79). Catalysed by 5,6-dimethylbenzimidazole synthase: bluB (OTERR_26010).
- Dimethylallyl phosphate + Reduced FMN => Prenylated FMNH2. Dimethylallyl phosphate + Reduced FMN <=> Prenylated FMNH2 + Orthophosphate (R11225, EC 2.5.1.129). Catalysed by flavin prenyltransferase: ubiX (OTERR_02040).
- FMN => Reduced FMN. Reduced FMN + NADP+ <=> FMN + NADPH + H+ (R05706, EC 1.5.1.38). Catalysed by FMN reductase: ssuE (OTERR_11290).
- Dimethylallyl diphosphate => Dimethylallyl phosphate. Dimethylallyl diphosphate + H2O <=> Dimethylallyl phosphate + Orthophosphate (R12896, EC 3.6.1.-). Catalysed by ADP-ribose diphosphatase: nudF (OTERR_11120).
